Folate transport and metabolism - Corynebacterium argentoratense
KEGG pathway caz04981
Organism: Corynebacterium argentoratense (Prokaryotes > Bacteria > Actinomycetota > Corynebacterium)
Derived from the reference map by orthology, which does not show that the pathway is active here.
Class: Organismal Systems > Digestive system

## Genes
- CARG_02855: hypothetical protein [K01934; EC 6.3.3.2]
- CARG_02715: hypothetical protein [K00287; EC 1.5.1.3]
- CARG_03430: serine hydroxymethyltransferase [K00600; EC 2.1.2.1]
- CARG_02720: thymidylate synthase [K00560; EC 2.1.1.45]
- CARG_04860: methionine synthase [K00548; EC 2.1.1.13]
